# Carbon fixation pathways in prokaryotes - Mumia qirimensis
KEGG pathway mqr00720
Organism: Mumia qirimensis (Prokaryotes > Bacteria > Actinomycetota > Mumia)
Derived from the reference map by orthology, which does not show that the pathway is active here.
Only part of this genome's gene assignments is listed here.
Class: Metabolism > Energy metabolism

Reactions:
- (S)-Methylmalonyl-CoA => (R)-Methylmalonyl-CoA. (R)-Methylmalonyl-CoA <=> (S)-Methylmalonyl-CoA (R02765, EC 5.1.99.1). Catalysed by methylmalonyl-CoA/ethylmalonyl-CoA epimerase: mce (AB3M34_07430).
- Fumarate <=> (S)-Malate. (S)-Malate <=> Fumarate + H2O (R01082, EC 4.2.1.2). Catalysed by fumarate hydratase, class II: AB3M34_05785.
- Acetoacetyl-CoA => Acetyl-CoA. 2 Acetyl-CoA <=> CoA + Acetoacetyl-CoA (R00238, EC 2.3.1.9). Catalysed by acetyl-CoA C-acetyltransferase: AB3M34_02050, AB3M34_03865, AB3M34_15745.
- Succinate => Succinyl-CoA. ATP + Succinate + CoA <=> ADP + Orthophosphate + Succinyl-CoA (R00405, EC 6.2.1.5). Catalysed by succinyl-CoA synthetase alpha subunit: sucD (AB3M34_18120); succinyl-CoA synthetase beta subunit: sucC (AB3M34_18125).
- 2-Oxoglutarate => Isocitrate. Isocitrate + NADP+ <=> 2-Oxoglutarate + CO2 + NADPH + H+ (R00267, EC 1.1.1.42). Catalysed by isocitrate dehydrogenase: AB3M34_13985.
- Acetyl-CoA <=> Acetyl phosphate. Acetyl-CoA + Orthophosphate <=> CoA + Acetyl phosphate (R00230, EC 2.3.1.8). Catalysed by phosphate acetyltransferase: pta (AB3M34_19135).
- Acetate => Acetyl-CoA. ATP + Acetate + CoA <=> AMP + Diphosphate + Acetyl-CoA (R00235, EC 6.2.1.1). Catalysed by acetyl-CoA synthetase: acs (AB3M34_01590).

Modules complete in this genome:
- Phosphate acetyltransferase-acetate kinase pathway, acetyl-CoA => acetate (M00579)
